Organism: Solibacillus isronensis B3W22. Proteins placed by automatic annotation (unreviewed entries).

Sub-pathway: glycine from L-serine
Step 1 of 1: glycine hydroxymethyltransferase (EC 2.1.2.1). Genes: glyA (B857_00977, K1L6A4)
  (6R)-5,10-methylene-5,6,7,8-tetrahydrofolate + glycine + H2O = (6S)-5,6,7,8-tetrahydrofolate + L-serine [RHEA:15481]

Pathway: glycine biosynthesis (amino-acid biosynthesis) in Solibacillus isronensis B3W22.
